# Proteasome - Amborella trichopoda
KEGG pathway atr03050
Organism: Amborella trichopoda (Eukaryotes > Plants > Basal angiosperms > Amborella family)
Derived from the reference map by orthology, which does not show that the pathway is active here.
Class: Genetic Information Processing > Folding, sorting and degradation

Genes
- 18445313: probable 26S proteasome non-ATPase regulatory subunit 3 [K03033]
- 18447068: 26S proteasome non-ATPase regulatory subunit 9 isoform X1 [K06693]
- 18427685: 26S proteasome non-ATPase regulatory subunit 12 homolog A [K03035]
- 18430594: 26S proteasome non-ATPase regulatory subunit 11 homolog [K03036]
- 18433636: 26S proteasome non-ATPase regulatory subunit 6 [K03037]
- 18441865: 26S proteasome non-ATPase regulatory subunit 6 [K03037]
- 18437872: 26S proteasome non-ATPase regulatory subunit 7 homolog A [K03038]
- 18443820: 26S proteasome non-ATPase regulatory subunit 13 homolog A [K03039]
- 18439476: 26S proteasome non-ATPase regulatory subunit 14 homolog [K03030]
- 18447791: 26S proteasome non-ATPase regulatory subunit 14 homolog [K03030]
- RPN12A (18442311): 26S proteasome non-ATPase regulatory subunit 8 homolog A [K03031]
- 105420719: protein DSS1 HOMOLOG ON CHROMOSOME V-like [K10881]
- 18447907: protein DELETION OF SUV3 SUPPRESSOR 1(I) [K10881]
- RPN10 (18436468): 26S proteasome non-ATPase regulatory subunit 4 homolog [K03029]
- 18433907: 26S proteasome non-ATPase regulatory subunit 2 homolog A [K03028]
- 18445333: 26S proteasome non-ATPase regulatory subunit 2 homolog A [K03028]
- 18429908: 26S proteasome non-ATPase regulatory subunit 1 homolog A [K03032]
- RPN13 (18440776): 26S proteasome regulatory subunit RPN13 isoform X4 [K06691]
- 18427470: 26S protease regulatory subunit 7 [K03061]
- 18427473: 26S protease regulatory subunit 7 [K03061]
- 18435487: 26S proteasome regulatory subunit 4 homolog A [K03062]
- 18430332: 26S protease regulatory subunit 8 homolog A [K03066]
- 18433776: 26S protease regulatory subunit 8 homolog A [K03066]
- 18430632: 26S protease regulatory subunit S10B homolog B [K03064]
- 18422502: LOW QUALITY PROTEIN: 26S protease regulatory subunit 6A homolog [K03065]
- 18422504: LOW QUALITY PROTEIN: 26S protease regulatory subunit 6A homolog [K03065]
- 18439693: 26S protease regulatory subunit 6A homolog [K03065]
- RPT3 (18432416): 26S protease regulatory subunit 6B homolog [K03063]
- PA200 (18447449): proteasome activator subunit 4 [K06699]
- PAA2 (18432541): proteasome subunit alpha type-6 [K02730; EC 3.4.25.1]
- 18437572: LOW QUALITY PROTEIN: proteasome subunit alpha type-2-A-like [K02726; EC 3.4.25.1]
- 18422202: proteasome subunit alpha type-4 [K02728; EC 3.4.25.1]
- 18430223: proteasome subunit alpha type-4 [K02728; EC 3.4.25.1]
- 18425232: proteasome subunit alpha type-7 [K02731; EC 3.4.25.1]
- PAD2 (18446578): LOW QUALITY PROTEIN: proteasome subunit alpha type-7 [K02731; EC 3.4.25.1]
- 18447960: proteasome subunit alpha type-7 [K02731; EC 3.4.25.1]
- 18423967: proteasome subunit alpha type-5 [K02729; EC 3.4.25.1]
- 18431353: proteasome subunit alpha type-1-A [K02725; EC 3.4.25.1]
- 18426186: proteasome subunit alpha type-3 [K02727; EC 3.4.25.1]
- 18430310: proteasome subunit beta type-6 [K02738; EC 3.4.25.1]
- PBA1 (18440757): proteasome subunit beta type-6 [K02738; EC 3.4.25.1]
- 18427646: proteasome subunit beta type-7-A [K02739; EC 3.4.25.1]
- 18429142: proteasome subunit beta type-3-A isoform X2 [K02735; EC 3.4.25.1]
- 18429667: proteasome subunit beta type-2-A-like [K02734; EC 3.4.25.1]
- 18429669: proteasome subunit beta type-2-B [K02734; EC 3.4.25.1]
- 18431926: proteasome subunit beta type-5 [K02737; EC 3.4.25.1]
- PBF1 (18446739): proteasome subunit beta type-1 [K02732; EC 3.4.25.1]
- PBG1 (18441616): proteasome subunit beta type-4 [K02736; EC 3.4.25.1]
- 18449000: probable proteasome inhibitor [K06700]
- 18431611: cyclin-B1-2 [K11599]
- 18432526: cyclin-B1-2 isoform X1 [K11599]
